A KEGG organism pathway
Organism: Kurthia zopfii (Prokaryotes > Bacteria > Bacilli > Kurthia)
Derived from the reference map by orthology, which does not show that the pathway is active here.

Genes
  nth (NCTC404_01770): Endonuclease III [K10773; EC 3.2.2.-, 4.2.99.18]
  ung (NCTC404_00531): Uracil-DNA glycosylase [K03648; EC 3.2.2.27]
  mutY (NCTC404_01347): A/G-specific adenine glycosylase [K03575; EC 3.2.2.31]
  mutM_2 (NCTC404_02833): Formamidopyrimidine-DNA glycosylase [K10563; EC 3.2.2.23, 4.2.99.18]
  mutM_1 (NCTC404_02042): Formamidopyrimidine-DNA glycosylase [K10563; EC 3.2.2.23, 4.2.99.18]
  tag (NCTC404_01382): DNA-3-methyladenine glycosylase 1 [K01246; EC 3.2.2.20]
  exoA (NCTC404_01135): Exodeoxyribonuclease [K01142; EC 3.1.11.2]
  nfo (NCTC404_02477): Probable endonuclease 4 [K01151; EC 3.1.21.2]
  polA_1 (NCTC404_02041): DNA polymerase I [K02335; EC 2.7.7.7]
  polA_2 (NCTC404_02834): DNA polymerase I [K02335; EC 2.7.7.7]
  recJ (NCTC404_02611): Single-stranded-DNA-specific exonuclease recJ [K07462; EC 3.1.-.-]
  ligA_1 (NCTC404_01273): DNA ligase [K01972; EC 6.5.1.2]

This pathway is Base excision repair - Kurthia zopfii.
KEGG pathway kzo03410
Class: Genetic Information Processing > Replication and repair
